Solute transport > primary active transport > V-type ATPase complex > peripheral V1 subcomplex > subunit G
Cucumis sativus, MapMan bin assignment (MapMan store resource 536)

Identifier: 24.1.1.2.7
Parent bin: Solute transport > primary active transport > V-type ATPase complex > peripheral V1 subcomplex

Genes assigned to this bin (2):
- csav3_2g025980
- csav3_3g035760
